A KEGG organism pathway
Organism: Streptomyces koelreuteriae (Prokaryotes > Bacteria > Actinomycetota > Streptomyces)
Projected from a reference pathway through KEGG orthologs, so not all of it need apply to this organism.

Reaction sequence 1
Step 1: Ammonia => L-Glutamine. ATP + L-Glutamate + Ammonia <=> ADP + Orthophosphate + L-Glutamine (R00253, EC 6.3.1.2). Catalysed by glutamine synthetase: KJK29_00620, KJK29_04030, glnA (KJK29_27560), KJK29_27775, glnA (KJK29_27855), KJK29_31275.
Step 2: L-Glutamine => Carbamoyl phosphate. 2 ATP + L-Glutamine + HCO3- + H2O <=> 2 ADP + Orthophosphate + L-Glutamate + Carbamoyl phosphate (R00575, EC 6.3.5.5). Catalysed by carbamoyl-phosphate synthase large subunit: carB (KJK29_32005); carbamoyl-phosphate synthase small subunit: carA (KJK29_32000).
Step 3: Carbamoyl phosphate => L-Citrulline. Carbamoyl phosphate + L-Ornithine <=> Orthophosphate + L-Citrulline (R01398, EC 2.1.3.3). Catalysed by ornithine carbamoyltransferase: argF (KJK29_07885).
Step 4: L-Citrulline => N-(L-Arginino)succinate. ATP + L-Citrulline + L-Aspartate <=> AMP + Diphosphate + N-(L-Arginino)succinate (R01954, EC 6.3.4.5). Catalysed by argininosuccinate synthase: argG (KJK29_06285), KJK29_31485.
Step 5: N-(L-Arginino)succinate => L-Arginine. N-(L-Arginino)succinate <=> Fumarate + L-Arginine (R01086, EC 4.3.2.1). Catalysed by argininosuccinate lyase: argH (KJK29_31490).
Step 6: L-Arginine => CO2 + Ammonia. L-Arginine + 2 H2O <=> L-Ornithine + CO2 + 2 Ammonia (R13308, EC 3.5.3.27). Catalysed by arginine dihydrolase: KJK29_33355.

Reaction sequence 2
Step 1: L-Glutamate => N-Acetyl-L-glutamate. Acetyl-CoA + L-Glutamate <=> CoA + N-Acetyl-L-glutamate (R00259, EC 2.3.1.1). Catalysed by amino-acid N-acetyltransferase: KJK29_15780; glutamate N-acetyltransferase / amino-acid N-acetyltransferase: argJ (KJK29_31435); N-acetylglutamate synthase: KJK29_11960.
Step 2: N-Acetyl-L-glutamate => N-Acetyl-L-glutamate 5-phosphate. ATP + N-Acetyl-L-glutamate <=> ADP + N-Acetyl-L-glutamate 5-phosphate (R02649, EC 2.7.2.8). Catalysed by acetylglutamate kinase: argB (KJK29_03475), argB (KJK29_31440).
Step 3: N-Acetyl-L-glutamate 5-phosphate => N-Acetyl-L-glutamate 5-semialdehyde. N-Acetyl-L-glutamate 5-semialdehyde + Orthophosphate + NADP+ <=> N-Acetyl-L-glutamate 5-phosphate + NADPH + H+ (R03443, EC 1.2.1.38). Catalysed by N-acetyl-gamma-glutamyl-phosphate reductase: argC (KJK29_31430).
Step 4: N-Acetyl-L-glutamate 5-semialdehyde => N-Acetylornithine. N-Acetylornithine + 2-Oxoglutarate <=> N-Acetyl-L-glutamate 5-semialdehyde + L-Glutamate (R02283, EC 2.6.1.11). Catalysed by acetylornithine/N-succinyldiaminopimelate aminotransferase: KJK29_31445.
Step 5: N-Acetylornithine <=> L-Ornithine. N-Acetylornithine + L-Glutamate <=> L-Ornithine + N-Acetyl-L-glutamate (R02282, EC 2.3.1.35). Catalysed by glutamate N-acetyltransferase / amino-acid N-acetyltransferase: argJ.

Further reactions
* L-Arginine => L-Ornithine + Urea. L-Arginine + H2O <=> L-Ornithine + Urea (R00551, EC 3.5.3.1). Catalysed by arginase: KJK29_04330.
* L-Glutamate <=> Ammonia. L-Glutamate + NAD+ + H2O <=> 2-Oxoglutarate + Ammonia + NADH + H+ (R00243, EC 1.4.1.2, 1.4.1.3). Catalysed by glutamate dehydrogenase (NAD(P)+): KJK29_04115; glutamate dehydrogenase: KJK29_23035.
* L-Glutamate <=> Ammonia. L-Glutamate + NADP+ + H2O <=> 2-Oxoglutarate + Ammonia + NADPH + H+ (R00248, EC 1.4.1.3, 1.4.1.4). Catalysed by glutamate dehydrogenase (NAD(P)+): KJK29_04115; glutamate dehydrogenase (NADP+): gdhA (KJK29_01155).
* L-Arginine <=> L-Citrulline. L-Arginine + H2O <=> L-Citrulline + Ammonia (R00552, EC 3.5.3.6). Catalysed by arginine deiminase: KJK29_07890.
* L-Glutamine => Ammonia. L-Glutamine + H2O <=> L-Glutamate + Ammonia (R00256, EC 3.5.1.2, 6.3.5.5). Catalysed by glutaminase: KJK29_36675; carbamoyl-phosphate synthase large subunit: carB; carbamoyl-phosphate synthase small subunit: carA; phosphoribosylformylglycinamidine synthase subunit PurQ / glutaminase: purQ (KJK29_19680).
* Urea => Ammonia + HCO3-. Urea + 2 H2O <=> HCO3- + 2 Ammonia (R13420, EC 3.5.1.5). Catalysed by urease subunit alpha: KJK29_10000, KJK29_33300; urease subunit beta: KJK29_33295; urease subunit gamma: KJK29_33290; urease subunit gamma/beta: ureA (KJK29_10005).
* 2-Oxoglutarate => L-Glutamate. L-Alanine + 2-Oxoglutarate <=> Pyruvate + L-Glutamate (R00258, EC 2.6.1.2). Catalysed by alanine-synthesizing transaminase: KJK29_06110, KJK29_12520.
* 2-Oxoglutarate => L-Glutamate. L-Aspartate + 2-Oxoglutarate <=> Oxaloacetate + L-Glutamate (R00355, EC 2.6.1.1). Catalysed by aspartate aminotransferase: KJK29_02470, KJK29_14380.

The pathway described above: Arginine biosynthesis - Streptomyces koelreuteriae
KEGG pathway skg00220
Class: Metabolism > Amino acid metabolism

Modules complete in this genome
* Ornithine biosynthesis, glutamate => ornithine (M00028)
* Arginine biosynthesis, ornithine => arginine (M00844)
* Ornithine-ammonia cycle (M00978)
